MapMan bin: Photosynthesis > photophosphorylation > photosystem II > PS-II complex > reaction center complex > component D1/PsbA
Species: Chenopodium quinoa
Database: MapMan bin assignment (MapMan store resource 546)
Identifier: 1.1.1.2.1.1
Parent bin: Photosynthesis > photophosphorylation > photosystem II > PS-II complex > reaction center complex

Genes assigned to this bin (8):
- aur62041350-ra
- aur62044034-ra
- aur62041412-ra
- aur62042342-ra
- aur62043905-ra
- yp_009380110.1
- aur62026194-ra
- aur62043344-ra
